Pentose and glucuronate interconversions in Blautia wexlerae ERR1022377
Subsystem of AGORA2 Blautia wexlerae ERR1022377, a genome-scale metabolic model of Blautia wexlerae ERR1022377, version 2.01. It holds 8 reactions and 6 genes.

1. L-arabinitol:NADP oxidoreductase (ABTOXy), EC 1.1.1.21
   L-arabinitol + NADP+ <=> L-arabinose + H+ + NADPH  (cytosol)
   Genes: ERR1022377.contigs.RAST.CDS.3702
   MetaNetX MNXR757

2. L-arabinose isomerase (ARAI), EC 5.3.1.4
   L-arabinose <=> L-Ribulose  (cytosol)
   Genes: ERR1022377.contigs.RAST.CDS.1485
   MetaNetX MNXR5440

3. Lacaldehyde reductase (R-propane-1,2-diol forming), NADPH (LCARRy), EC 1.1.1.21
   H+ + (R)-lactaldehyde + NADPH <=> (R)-propane-1,2-diol + NADP+  (cytosol)
   Genes: ERR1022377.contigs.RAST.CDS.3196
   MetaNetX MNXR15079

4. Mannonate oxidoreductase (MANAO), EC 1.1.1.57
   D-Mannonate + NAD+ <=> D-Fructuronate + H+ + NADH  (cytosol)
   Genes: ERR1022377.contigs.RAST.CDS.2104
   MetaNetX MNXR3421

5. L-ribulose-phosphate 4-epimerase (RBP4E), EC 5.1.3.4
   L-Ribulose 5-phosphate <=> D-xylulose 5-phosphate(2-)  (cytosol)
   Genes: ERR1022377.contigs.RAST.CDS.2674
   MetaNetX MNXR4588

6. Rhamnulokinase (RMK2), EC 2.7.1.5
   ATP + L-xylulose <=> ADP + H+ + L-Xylulose 1-phosphate  (cytosol)
   Genes: ERR1022377.contigs.RAST.CDS.3183
   MetaNetX MNXR73818

7. UDPglucoseNAD+ oxidoreductase (UDPGDr), EC 1.1.1.22
   H2O + 2 NAD+ + UDPglucose <=> 3 H+ + 2 NADH + UDP-D-glucuronate  (cytosol)
   MetaNetX MNXR70030

8. xylose isomerase (XYLI1), EC 5.3.1.5
   aldehydo-D-xylose <=> D-xylulose  (cytosol)
   MetaNetX MNXR93714